Organism: Alectura lathami. Proteins placed by automatic annotation (unreviewed entries).

Sub-pathway: L-serine from 3-phospho-D-glycerate
Step 2 of 3: phosphoserine transaminase (EC 2.6.1.52). Genes: Psat1 (ALELAT_R08509, A0A7L0WKN4)
  O-phospho-L-serine + 2-oxoglutarate = 3-phosphooxypyruvate + L-glutamate [RHEA:14329]
Step 3 of 3: phosphoserine phosphatase (EC 3.1.3.3). Genes: Psph (ALELAT_R01880, A0A7L0WR18)
  O-phospho-D-serine + H2O = D-serine + phosphate [RHEA:24873]
  O-phospho-L-serine + H2O = L-serine + phosphate [RHEA:21208]

Pathway: L-serine biosynthesis (amino-acid biosynthesis) in Alectura lathami.
